Photosynthesis > photorespiration > glycine decarboxylase complex > dihydrolipoyl dehydrogenase component L-protein
Beta vulgaris subsp. vulgaris, MapMan bin assignment (MapMan store resource 534)

Identifier: 1.3.4.3
Parent bin: Photosynthesis > photorespiration > glycine decarboxylase complex

Genes assigned to this bin (1):
- bv3_059720_tshd
